Regulon: RrC8042_p1 targets
Species: Raphanus raphanistrum
Database: PlantRegMap
Method: promoter scan with the factor's binding motif, no further support

Genes with the motif in their promoter (1193):
RrC10017_p2, RrC10034_p1, RrC1004_p1, RrC1005_p4, RrC10094_p1, RrC10136_p2, RrC1017_p3, RrC10181_p3, RrC10253_p1, RrC10253_p2, RrC10281_p1, RrC10310_p1, RrC10324_p1, RrC10330_p1, RrC1034_p7, RrC1035_p3, RrC1036_p3, RrC10405_p1, RrC10405_p2, RrC10420_p1, RrC1043_p1, RrC10449_p1, RrC1046_p3, RrC1046_p6, RrC10496_p2,
RrC10530_p1, RrC1054_p2, RrC1054_p3, RrC10564_p1, RrC1057_p6, RrC10581_p2, RrC1058_p1, RrC10591_p1, RrC105_p8, RrC10700_p2, RrC1070_p3, RrC10727_p1, RrC10746_p3, RrC10750_p1, RrC1075_p2, RrC1075_p3, RrC1078_p3, RrC1078_p9, RrC10792_p1, RrC1079_p3, RrC107_p5, RrC10802_p1, RrC10826_p1, RrC10828_p1, RrC10843_p1,
RrC10882_p2, RrC1089_p5, RrC1089_p6, RrC10921_p2, RrC10954_p1, RrC1095_p6, RrC1095_p7, RrC1096_p5, RrC10998_p1, RrC10998_p2, RrC109_p12, RrC109_p4, RrC1108_p3, RrC1111_p6, RrC11167_p1, RrC1120_p6, RrC1122_p5, RrC1122_p6, RrC1125_p1, RrC1126_p2, RrC1126_p3, RrC11272_p1, RrC11275_p1, RrC11283_p1, RrC11308_p1,
RrC11326_p1, RrC11337_p1, RrC11347_p2, RrC1136_p9, RrC1148_p2, RrC1148_p3, RrC1149_p4, RrC1151_p3, RrC11524_p2, RrC1153_p3, RrC1153_p4, RrC1153_p6, RrC11574_p3, RrC1162_p4, RrC11691_p1, RrC116_p10, RrC11712_p1, RrC11712_p2, RrC1175_p2, RrC11827_p3, RrC11839_p1, RrC11872_p2, RrC11930_p2, RrC11946_p1, RrC1195_p1,
RrC11961_p2, RrC11986_p2, RrC1200_p1, RrC1200_p2, RrC12028_p2, RrC1211_p2, RrC12150_p2, RrC1215_p3, RrC12165_p1, RrC121_p2, RrC121_p8, RrC12210_p1, RrC12224_p1, RrC12240_p1, RrC12245_p2, RrC12248_p2, RrC12269_p1, RrC12292_p1, RrC12298_p2, RrC1234_p4, RrC12379_p1, RrC123_p3, RrC12402_p1, RrC12402_p2, RrC12480_p1,
RrC1249_p3, RrC124_p10, RrC124_p7, RrC1251_p4, RrC12528_p1, RrC1253_p2, RrC12598_p2, RrC12626_p2, RrC12655_p2, RrC1267_p5, RrC1267_p6, RrC126_p4, RrC126_p5, RrC12701_p1, RrC1272_p4, RrC12749_p1, RrC1275_p1, RrC12803_p1, RrC1280_p5, RrC1282_p9, RrC1283_p6, RrC12843_p2, RrC1284_p5, RrC1284_p6, RrC1290_p1,
RrC12938_p2, RrC12943_p1, RrC129_p11, RrC13042_p1, RrC13059_p1, RrC1305_p2, RrC1305_p4, RrC13074_p3, RrC1308_p2, RrC1308_p5, RrC1312_p1, RrC13178_p1, RrC13185_p1, RrC13198_p1, RrC1319_p3, RrC13220_p1, RrC1326_p2, RrC13310_p3, RrC1333_p2, RrC13366_p2, RrC13371_p1, RrC1345_p2, RrC1349_p5, RrC13502_p1, RrC1353_p3,
RrC13653_p2, RrC13660_p2, RrC13660_p3, RrC1366_p3, RrC1369_p2, RrC13735_p2, RrC13799_p1, RrC137_p7, RrC13815_p1, RrC13835_p1, RrC1383_p1, RrC1384_p2, RrC13862_p2, RrC1389_p5, RrC13950_p1, RrC1398_p5, RrC13_p2, RrC14052_p1, RrC14190_p1, RrC1420_p7, RrC1426_p2, RrC142_p8, RrC14303_p1, RrC1437_p6, RrC14461_p2,
RrC14487_p1, RrC144_p4, RrC14523_p1, RrC1458_p2, RrC14615_p1, RrC1462_p3, RrC1462_p4, RrC1479_p4, RrC1479_p5, RrC14838_p1, RrC1484_p4, RrC1490_p3, RrC14949_p1, RrC1495_p4, RrC149_p5, RrC14_p16, RrC15004_p1, RrC15006_p1, RrC1501_p5, RrC1502_p4, RrC15052_p1, RrC1505_p3, RrC15096_p1, RrC15135_p1, RrC1513_p3,
RrC15149_p1, RrC1516_p4, RrC15178_p2, RrC15322_p1, RrC15324_p1, RrC15333_p1, RrC15405_p2, RrC154_p6, RrC15549_p2, RrC1554_p5, RrC1554_p6, RrC15564_p1, RrC1561_p7, RrC15620_p1, RrC15633_p1, RrC1568_p1, RrC1568_p2, RrC1568_p3, RrC15702_p1, RrC1571_p1, RrC1573_p1, RrC1575_p6, RrC15760_p1, RrC1576_p1, RrC15860_p2,
RrC1590_p2, RrC1594_p2, RrC15957_p1, RrC15_p17, RrC1600_p3, RrC1602_p3, RrC1602_p4, RrC160_p3, RrC1611_p3, RrC16180_p1, RrC16209_p1, RrC1621_p4, RrC1622_p2, RrC16245_p2, RrC16275_p1, RrC16310_p1, RrC16398_p1, RrC163_p4, RrC1642_p2, RrC16543_p1, RrC1658_p2, RrC165_p8, RrC1661_p3, RrC16644_p1, RrC16677_p1,
RrC1668_p3, RrC166_p7, RrC16729_p1, RrC167_p11, RrC1682_p3, RrC16857_p1, RrC1700_p3, RrC17042_p1, RrC1708_p2, RrC17093_p1, RrC17093_p2, RrC17138_p1, RrC17148_p1, RrC1717_p1, RrC1719_p7, RrC171_p10, RrC17240_p1, RrC17240_p2, RrC17242_p2, RrC17380_p1, RrC1738_p4, RrC17440_p1, RrC1746_p1, RrC17479_p1, RrC17479_p2,
RrC17480_p2, RrC17488_p2, RrC17502_p1, RrC1754_p4, RrC17587_p1, RrC17668_p2, RrC1766_p1, RrC17784_p1, RrC17802_p1, RrC1780_p2, RrC17821_p3, RrC17823_p1, RrC17844_p1, RrC17874_p1, RrC1789_p4, RrC1794_p4, RrC1801_p4, RrC18035_p1, RrC180_p2, RrC1814_p4, RrC1823_p5, RrC18245_p1, RrC18247_p1, RrC1826_p1, RrC182_p2,
RrC1830_p2, RrC1830_p3, RrC18345_p1, RrC18428_p2, RrC1845_p2, RrC1850_p2, RrC18529_p1, RrC1852_p1, RrC1852_p2, RrC1865_p5, RrC18663_p1, RrC18699_p1, RrC1876_p3, RrC18821_p1, RrC1886_p3, RrC1892_p1, RrC19010_p1, RrC19082_p1, RrC190_p9, RrC19104_p1, RrC19125_p2, RrC1917_p2, RrC19342_p1, RrC19357_p1, RrC19407_p1,
RrC19462_p1, RrC1956_p2, RrC1959_p4, RrC1962_p1, RrC1963_p5, RrC19701_p1, RrC19730_p1, RrC1980_p3, RrC1982_p4, RrC19869_p1, RrC19889_p1, RrC198_p1, RrC1993_p2, RrC19953_p1, RrC1995_p2, RrC19_p6, RrC1_p27, RrC1_p5, RrC200_p9, RrC2014_p3, RrC20169_p1, RrC2020_p2, RrC20213_p2, RrC2021_p4, RrC20276_p1,
RrC2028_p2, RrC2031_p4, RrC2031_p5, RrC2036_p4, RrC20397_p1, RrC20421_p1, RrC2049_p3, RrC20514_p1, RrC20521_p2, RrC20576_p1, RrC20597_p1, RrC20636_p1, RrC20645_p1, RrC20843_p1, RrC20860_p1, RrC2090_p2, RrC20927_p1, RrC2092_p1, RrC20950_p2, RrC2096_p5, RrC2096_p6, RrC2098_p2, RrC2107_p1, RrC21110_p1, RrC21143_p1,
RrC21168_p1, RrC2117_p3, RrC21180_p1, RrC2119_p1, RrC211_p3, RrC2132_p1, RrC21409_p1, RrC2151_p2, RrC21540_p2, RrC21717_p1, RrC2175_p1, RrC217_p8, RrC2180_p1, RrC21865_p1, RrC218_p9, RrC21978_p1, RrC2199_p2, RrC21_p7, RrC22041_p1, RrC22127_p1, RrC2213_p3, RrC22160_p1, RrC22295_p1, RrC222_p6, RrC222_p8,
RrC2234_p6, RrC2235_p2, RrC22524_p1, RrC22538_p1, RrC2253_p1, RrC2254_p7, RrC2259_p3, RrC22671_p1, RrC22676_p1, RrC22684_p1, RrC2269_p2, RrC22755_p1, RrC22793_p1, RrC227_p8, RrC22809_p1, RrC2282_p3, RrC22859_p1, RrC228_p4, RrC2290_p5, RrC22936_p1, RrC2297_p3, RrC2300_p6, RrC2303_p3, RrC2313_p3, RrC2329_p1,
RrC23307_p1, RrC2342_p2, RrC23437_p2, RrC23439_p2, RrC2356_p2, RrC2358_p2, RrC23647_p1, RrC23671_p1, RrC236_p5, RrC2372_p3, RrC23797_p2, RrC23831_p1, RrC23937_p1, RrC2393_p5, RrC2395_p3, RrC2397_p3, RrC2403_p3, RrC24090_p1, RrC240_p6, RrC2413_p3, RrC2424_p1, RrC2428_p1, RrC2429_p1, RrC24319_p1, RrC24330_p1,
RrC2439_p2, RrC2440_p1, RrC2448_p1, RrC2451_p4, RrC2451_p5, RrC2451_p6, RrC2456_p5, RrC2458_p3, RrC2463_p5, RrC24652_p1, RrC24735_p1, RrC24755_p1, RrC248_p5, RrC24910_p1, RrC249_p12, RrC24_p5, RrC25023_p1, RrC25040_p1, RrC25081_p1, RrC25103_p1, RrC2514_p1, RrC251_p1, RrC2530_p3, RrC2545_p3, RrC2556_p3,
RrC25598_p1, RrC2559_p3, RrC25683_p1, RrC256_p1, RrC2572_p2, RrC25764_p1, RrC2597_p2, RrC259_p4, RrC25_p1, RrC25_p10, RrC2609_p1, RrC261_p3, RrC262_p4, RrC26337_p1, RrC2636_p2, RrC2637_p1, RrC2657_p1, RrC26601_p1, RrC2668_p4, RrC26696_p1, RrC266_p5, RrC26753_p1, RrC267_p4, RrC2681_p1, RrC2681_p4,
RrC2682_p2, RrC26_p3, RrC2701_p4, RrC27044_p1, RrC27049_p1, RrC270_p2, RrC270_p4, RrC2719_p3, RrC271_p1, RrC27258_p1, RrC27266_p1, RrC27289_p1, RrC2729_p5, RrC27313_p1, RrC274_p5, RrC2763_p4, RrC2778_p1, RrC2779_p2, RrC277_p9, RrC2783_p2, RrC2783_p3, RrC27869_p1, RrC28020_p1, RrC28020_p2, RrC2802_p1,
RrC2803_p2, RrC2805_p1, RrC2812_p1, RrC28167_p1, RrC281_p3, RrC2825_p2, RrC2825_p4, RrC28326_p1, RrC2837_p1, RrC2857_p2, RrC28794_p1, RrC2883_p3, RrC288_p3, RrC288_p4, RrC2903_p4, RrC2904_p1, RrC2919_p1, RrC291_p6, RrC29259_p1, RrC2929_p3, RrC2936_p4, RrC2947_p2, RrC29517_p1, RrC2963_p3, RrC29768_p1,
RrC2983_p2, RrC2_p18, RrC3008_p3, RrC3009_p1, RrC3014_p1, RrC3017_p2, RrC3028_p5, RrC303_p8, RrC304_p4, RrC30509_p1, RrC3057_p1, RrC3061_p1, RrC3072_p4, RrC307_p5, RrC3080_p1, RrC30836_p1, RrC30851_p1, RrC30910_p1, RrC30991_p1, RrC309_p1, RrC3101_p4, RrC31336_p1, RrC31447_p1, RrC3147_p1, RrC3149_p1,
RrC31536_p1, RrC31640_p1, RrC31755_p1, RrC3188_p1, RrC3191_p2, RrC31936_p1, RrC32007_p1, RrC32128_p1, RrC32290_p1, RrC3229_p3, RrC3233_p1, RrC3248_p5, RrC324_p3, RrC3253_p2, RrC3253_p3, RrC3253_p6, RrC32562_p1, RrC325_p7, RrC325_p9, RrC3260_p1, RrC326_p2, RrC326_p3, RrC3272_p1, RrC32_p10, RrC331_p3,
RrC33578_p1, RrC3375_p4, RrC3382_p2, RrC33884_p1, RrC33902_p1, RrC3395_p4, RrC3395_p5, RrC33_p5, RrC3415_p2, RrC34175_p1, RrC3454_p1, RrC3465_p3, RrC346_p6, RrC346_p7, RrC34763_p1, RrC3480_p2, RrC3485_p3, RrC34_p3, RrC34_p9, RrC3504_p3, RrC3513_p3, RrC3521_p3, RrC3529_p2, RrC3529_p3, RrC35363_p1,
RrC3539_p4, RrC3544_p1, RrC35483_p1, RrC3549_p1, RrC35594_p1, RrC3562_p1, RrC356_p3, RrC35724_p1, RrC3596_p2, RrC359_p8, RrC3614_p2, RrC3616_p1, RrC3621_p2, RrC3624_p2, RrC3638_p1, RrC366_p6, RrC3681_p2, RrC36_p10, RrC36_p3, RrC37041_p1, RrC3704_p4, RrC370_p4, RrC3715_p2, RrC37333_p1, RrC3737_p2,
RrC3737_p3, RrC3737_p4, RrC3739_p2, RrC3739_p4, RrC3747_p1, RrC3751_p3, RrC3752_p2, RrC3752_p3, RrC3754_p2, RrC375_p4, RrC37651_p1, RrC3767_p2, RrC376_p9, RrC3773_p3, RrC3775_p2, RrC377_p4, RrC37919_p1, RrC3799_p2, RrC379_p5, RrC3832_p1, RrC3834_p1, RrC3839_p5, RrC3847_p4, RrC3867_p2, RrC3869_p3,
RrC387_p1, RrC3903_p3, RrC3905_p1, RrC3908_p2, RrC3912_p2, RrC3917_p1, RrC391_p3, RrC39236_p1, RrC392_p5, RrC3946_p6, RrC394_p2, RrC394_p6, RrC3953_p3, RrC396_p8, RrC3972_p2, RrC3982_p3, RrC3982_p4, RrC3984_p2, RrC4001_p4, RrC4007_p3, RrC4023_p3, RrC4034_p2, RrC4055_p2, RrC4073_p4, RrC407_p9,
RrC4083_p1, RrC4094_p3, RrC409_p2, RrC40_p8, RrC4125_p1, RrC4126_p2, RrC4130_p3, RrC413_p11, RrC4144_p4, RrC4144_p5, RrC4179_p1, RrC418_p8, RrC4196_p2, RrC41_p1, RrC41_p8, RrC42082_p1, RrC4233_p2, RrC4235_p2, RrC4243_p2, RrC4253_p3, RrC4258_p1, RrC425_p6, RrC4262_p1, RrC4270_p2, RrC4296_p2,
RrC4302_p4, RrC4302_p5, RrC4304_p1, RrC4321_p3, RrC432_p3, RrC43363_p1, RrC433_p3, RrC4341_p2, RrC43440_p1, RrC4345_p2, RrC4350_p1, RrC435_p5, RrC43619_p1, RrC4366_p1, RrC4382_p4, RrC4395_p4, RrC439_p1, RrC439_p3, RrC4402_p4, RrC4417_p1, RrC441_p2, RrC442_p7, RrC4435_p2, RrC4447_p3, RrC4447_p4,
RrC44558_p1, RrC445_p2, RrC44620_p1, RrC4503_p1, RrC450_p5, RrC4529_p2, RrC4539_p3, RrC4543_p2, RrC4548_p3, RrC454_p5, RrC455_p7, RrC456_p4, RrC45_p12, RrC4606_p3, RrC46136_p1, RrC46138_p1, RrC4627_p1, RrC4628_p2, RrC4635_p1, RrC4638_p1, RrC4644_p1, RrC4654_p3, RrC4666_p1, RrC467_p4, RrC468_p3,
RrC468_p5, RrC4700_p1, RrC4712_p2, RrC4732_p1, RrC474_p2, RrC475_p4, RrC4760_p4, RrC4766_p2, RrC4766_p5, RrC4772_p3, RrC480_p3, RrC4812_p3, RrC481_p1, RrC4826_p1, RrC484_p5, RrC4850_p5, RrC4895_p2, RrC490_p3, RrC4914_p1, RrC4917_p3, RrC4924_p5, RrC4936_p1, RrC4969_p2, RrC4987_p1, RrC4987_p2,
RrC4_p10, RrC4_p9, RrC5017_p2, RrC5019_p1, RrC502_p1, RrC5034_p3, RrC505_p3, RrC5062_p3, RrC506_p8, RrC5075_p1, RrC5080_p3, RrC5087_p2, RrC509_p5, RrC509_p6, RrC5107_p2, RrC5119_p2, RrC5125_p2, RrC5127_p3, RrC515_p1, RrC5179_p2, RrC5185_p1, RrC5208_p2, RrC5219_p3, RrC521_p4, RrC5239_p1,
RrC524_p6, RrC5252_p1, RrC525_p4, RrC525_p5, RrC525_p8, RrC5294_p2, RrC52_p6, RrC5310_p4, RrC5312_p1, RrC5316_p1, RrC531_p2, RrC53696_p1, RrC5382_p4, RrC538_p5, RrC538_p6, RrC538_p7, RrC539_p7, RrC54072_p1, RrC54197_p1, RrC5421_p4, RrC54231_p1, RrC5423_p2, RrC5432_p5, RrC5492_p2, RrC5499_p1,
RrC5499_p2, RrC55131_p1, RrC5519_p1, RrC5524_p1, RrC5531_p3, RrC553_p1, RrC5540_p2, RrC5561_p3, RrC5571_p1, RrC5590_p3, RrC559_p4, RrC55_p15, RrC561_p5, RrC56321_p1, RrC5637_p3, RrC563_p4, RrC5640_p1, RrC568_p7, RrC5707_p2, RrC5724_p2, RrC57377_p1, RrC5741_p1, RrC5742_p4, RrC574_p2, RrC5757_p2,
RrC5764_p1, RrC5765_p1, RrC5772_p1, RrC5775_p2, RrC5777_p4, RrC5779_p1, RrC5786_p1, RrC5798_p1, RrC5800_p1, RrC5801_p4, RrC5817_p3, RrC583_p5, RrC5863_p1, RrC590_p3, RrC5927_p3, RrC5927_p4, RrC5942_p4, RrC5944_p2, RrC5945_p3, RrC5949_p1, RrC5952_p2, RrC5964_p2, RrC5968_p1, RrC5971_p1, RrC5982_p1,
RrC59_p6, RrC6005_p1, RrC6021_p1, RrC6032_p1, RrC6071_p2, RrC6079_p1, RrC607_p4, RrC6125_p1, RrC612_p3, RrC6132_p1, RrC613_p2, RrC616_p4, RrC618_p5, RrC6204_p3, RrC620_p1, RrC6248_p3, RrC6284_p2, RrC6298_p1, RrC62_p8, RrC6319_p3, RrC631_p2, RrC6324_p2, RrC632_p10, RrC633_p5, RrC633_p6,
RrC6340_p2, RrC6344_p2, RrC6347_p1, RrC635_p1, RrC635_p4, RrC63_p1, RrC63_p3, RrC6408_p3, RrC6410_p2, RrC6428_p1, RrC645_p10, RrC6470_p2, RrC6471_p2, RrC6482_p3, RrC6495_p2, RrC6505_p2, RrC6508_p1, RrC650_p4, RrC6546_p2, RrC6572_p3, RrC6577_p2, RrC6587_p1, RrC6624_p1, RrC6632_p3, RrC6637_p2,
RrC6655_p3, RrC6661_p2, RrC666_p5, RrC668_p1, RrC6706_p2, RrC6715_p1, RrC6716_p2, RrC6726_p1, RrC6734_p2, RrC674_p8, RrC6770_p4, RrC678_p4, RrC6790_p3, RrC6814_p1, RrC6824_p3, RrC6843_p3, RrC6848_p2, RrC6854_p1, RrC6886_p2, RrC6898_p2, RrC6954_p1, RrC6957_p3, RrC6965_p1, RrC6966_p2, RrC6967_p2,
RrC6983_p1, RrC699_p2, RrC699_p4, RrC6_p2, RrC701_p9, RrC7044_p2, RrC705_p2, RrC7072_p1, RrC7113_p3, RrC7118_p1, RrC7120_p4, RrC7139_p1, RrC715_p5, RrC7173_p3, RrC719_p6, RrC721_p4, RrC7248_p2, RrC724_p3, RrC7250_p1, RrC7265_p1, RrC72_p4, RrC7303_p2, RrC7309_p3, RrC7320_p1, RrC7328_p2,
RrC732_p1, RrC7335_p2, RrC733_p1, RrC7343_p2, RrC7396_p2, RrC7465_p2, RrC7467_p2, RrC7470_p1, RrC7483_p1, RrC748_p4, RrC7504_p3, RrC7505_p3, RrC7517_p2, RrC7520_p1, RrC7552_p1, RrC7580_p2, RrC7590_p2, RrC7590_p3, RrC7604_p3, RrC7649_p1, RrC765_p2, RrC7666_p1, RrC7680_p1, RrC7736_p2, RrC7754_p1,
RrC7759_p2, RrC7762_p1, RrC7798_p2, RrC7812_p2, RrC7816_p1, RrC7821_p1, RrC7838_p1, RrC7844_p2, RrC7870_p3, RrC7892_p2, RrC792_p4, RrC7931_p1, RrC793_p4, RrC7941_p1, RrC7945_p2, RrC7949_p1, RrC795_p3, RrC7969_p1, RrC79_p10, RrC8020_p2, RrC8020_p3, RrC8027_p1, RrC8036_p4, RrC8051_p1, RrC8067_p2,
RrC806_p5, RrC8072_p1, RrC8079_p2, RrC8088_p1, RrC8097_p1, RrC80_p15, RrC8120_p3, RrC8129_p2, RrC815_p6, RrC8163_p2, RrC816_p4, RrC816_p5, RrC8174_p1, RrC817_p4, RrC8219_p1, RrC824_p1, RrC8348_p1, RrC834_p6, RrC8351_p1, RrC8351_p2, RrC8372_p2, RrC8386_p2, RrC838_p3, RrC841_p3, RrC841_p5,
RrC8462_p1, RrC8475_p3, RrC847_p2, RrC847_p6, RrC8480_p1, RrC8527_p1, RrC8527_p2, RrC8545_p1, RrC8545_p2, RrC8547_p3, RrC8547_p4, RrC856_p4, RrC85_p5, RrC860_p1, RrC861_p3, RrC8633_p2, RrC8652_p2, RrC8656_p3, RrC8670_p2, RrC8679_p2, RrC8682_p1, RrC8692_p1, RrC86_p4, RrC86_p5, RrC870_p1,
RrC8723_p3, RrC8727_p1, RrC8731_p2, RrC8732_p2, RrC8886_p2, RrC8930_p2, RrC8937_p1, RrC8998_p1, RrC89_p2, RrC8_p10, RrC8_p7, RrC8_p8, RrC901_p4, RrC9021_p1, RrC9035_p1, RrC9089_p1, RrC908_p10, RrC9095_p1, RrC9123_p2, RrC9131_p2, RrC916_p2, RrC91_p6, RrC9205_p1, RrC9218_p3, RrC9230_p1,
RrC9230_p2, RrC9234_p2, RrC932_p7, RrC9331_p1, RrC9332_p1, RrC9332_p2, RrC9334_p2, RrC934_p2, RrC935_p3, RrC9368_p1, RrC9373_p2, RrC9374_p1, RrC938_p5, RrC9392_p3, RrC941_p5, RrC941_p6, RrC9435_p2, RrC9477_p3, RrC947_p6, RrC950_p4, RrC951_p5, RrC9528_p1, RrC9544_p1, RrC9571_p1, RrC9571_p2,
RrC958_p2, RrC9590_p1, RrC959_p1, RrC95_p1, RrC961_p2, RrC961_p8, RrC9715_p3, RrC9745_p1, RrC974_p5, RrC976_p2, RrC976_p3, RrC9799_p3, RrC983_p2, RrC9888_p1, RrC9894_p2, RrC9900_p1, RrC9913_p1, RrC9979_p2
